# OMERI01G39320 targets (part 2 of 2)

Organism: Oryza meridionalis
Source: PlantRegMap
Method: promoter scan with the factor's binding motif, no further support

Genes with the motif in their promoter, continued:
OMERI01G10860, OMERI01G24530, OMERI01G06680, OMERI03G11840, NCRNA_7033, OMERI04G11950, OMERI02G11080, OMERI04G05840, OMERI02G20740, OMERI11G16200, TRNA_80, OMERI11G13300, OMERI03G08540, OMERI04G07390, OMERI11G13850, OMERI09G11580, OMERI09G10560, OMERI01G31380, OMERI09G04180, OMERI02G31690, OMERI08G17760, OMERI03G13390, OMERI10G14280, OMERI04G21610, OMERI01G04320,
OMERI06G22640, OMERI01G20110, OMERI03G13000, OMERI09G08240, OMERI11G11860, OMERI06G02090, OMERI05G20320, OMERI08G00540, OMERI07G14680, OMERI03G14000, OMERI02G25570, OMERI12G12230, OMERI08G00210, OMERI07G06320, OMERI03G02830, OMERI08G13300, TRNA_228, OMERI08G16830, OMERI08G00130, OMERI06G11950, OMERI02G21510, OMERI03G01340, OMERI02G13870, OMERI11G17380, OMERI10G11140,
OMERI01G42170, OMERI05G17250, OMERI06G09660, OMERI03G02020, OMERI05G20170, OMERI12G15140, OMERI12G11430, OMERI10G04940, OMERI03G29770, OMERI04G24880, OMERI11G07240, OMERI12G15130, OMERI03G10410, OMERI01G19270, OMERI07G21510, OMERI04G01340, OMERI10G06770, OMERI01G17600, OMERI09G12860, OMERI12G10330, TRNA_224, OMERI06G01940, OMERI04G23400, OMERI02G24210, OMERI04G20340,
OMERI02G33690, OMERI04G07610, OMERI01G37710, OMERI03G34020, OMERI10G13940, OMERI01G34110, OMERI01G23450, OMERI06G22060, OMERI04G14210, OMERI02G03420, OMERI05G15300, OMERI03G04900, OMERI11G11970, OMERI12G02660, OMERI05G04820, OMERI12G08440, OMERI08G02220, OMERI07G23020, OMERI03G10730, OMERI03G06000, OMERI04G08790, OMERI10G01830, OMERI01G05450, OMERI06G00840, OMERI03G35230,
OMERI03G21120, OMERI12G10150, OMERI03G14610, OMERI03G12610, OMERI01G41840, OMERI02G35530, OMERI09G06280, OMERI02G12580, OMERI07G08240, OMERI02G06800, OMERI11G09620, OMERI06G04810, OMERI01G11700, OMERI01G17800, OMERI04G13020, OMERI08G09470, OMERI01G16840, OMERI03G06210, OMERI08G00490, OMERI07G03760, OMERI08G02650, OMERI08G17700, NCRNA_704, OMERI10G06540, OMERI06G23650,
NCRNA_1674, OMERI03G30560, OMERI05G05680, OMERI01G17590, OMERI01G41900, OMERI07G04010, OMERI01G40050, OMERI03G27790, OMERI06G05640, OMERI06G10040, OMERI12G05050, OMERI11G18160, OMERI01G37810, OMERI12G10970, OMERI02G00930, OMERI07G12400, OMERI05G22940, OMERI03G19020, OMERI11G12450, OMERI08G04770, OMERI02G29690, OMERI10G09430, OMERI07G14090, OMERI11G17050, OMERI02G31090,
OMERI12G02340, OMERI04G16290, OMERI07G01600, OMERI05G06890, OMERI06G11360, OMERI01G25460, OMERI04G01190, OMERI07G06630, OMERI08G16310, OMERI01G38010, OMERI01G06400, OMERI04G02560, OMERI02G14940, OMERI12G11510, OMERI03G28600, OMERI02G32020, OMERI01G32020, OMERI03G10290, OMERI02G11800, OMERI09G10440, OMERI10G14040, OMERI02G21180, OMERI07G22210, OMERI09G06230, OMERI02G27540,
OMERI01G02140, OMERI05G16600, OMERI07G20350, OMERI01G29870, OMERI02G16230, OMERI09G15120, OMERI10G15000, OMERI08G01820, OMERI03G19700, OMERI03G01480, OMERI03G33930, OMERI02G00970, OMERI02G20420, OMERI03G21740, OMERI06G05220, OMERI06G02290, OMERI01G37560, OMERI10G03480, OMERI04G17830, OMERI01G09960, OMERI08G02270, OMERI07G05290, OMERI06G10010, OMERI05G17520, OMERI02G34490,
OMERI03G12760, OMERI06G21360, OMERI10G04460, OMERI02G28450, OMERI02G00990, OMERI09G14100, OMERI07G17300, OMERI05G06370, OMERI01G37750, OMERI06G13210, OMERI04G00040, OMERI02G33580, OMERI07G18180, OMERI12G02130, OMERI02G15090, OMERI11G03360, OMERI01G05760, OMERI02G10380, OMERI03G27480, OMERI01G03650, OMERI01G01540, OMERI06G04780, OMERI10G09830, OMERI01G19360, OMERI11G12880,
NCRNA_873, OMERI05G08130, OMERI09G08160, OMERI08G08460, OMERI03G29360, OMERI06G26020, OMERI03G29090, OMERI02G14800, OMERI01G26350, OMERI05G19840, OMERI12G01690, OMERI01G00650, OMERI05G24000, OMERI02G01360, OMERI03G32760, OMERI07G07930, OMERI01G29560, OMERI05G01040, OMERI07G11060, OMERI07G14670, OMERI11G18710, OMERI01G40040, OMERI03G18600, OMERI03G15270, OMERI03G08880,
OMERI06G22030, OMERI12G13360, OMERI01G27460, OMERI12G01330, OMERI01G36450, OMERI11G13200, OMERI06G13790, OMERI03G12080, OMERI03G29230, OMERI01G20960, OMERI12G08890, OMERI01G29030, OMERI06G19360, OMERI02G33800, OMERI06G04520, OMERI06G06320, OMERI02G24200, OMERI01G18720, OMERI06G05420, OMERI08G00290, OMERI03G13100, OMERI07G18800, OMERI08G15710, OMERI10G10710, OMERI10G10200,
OMERI01G13880, OMERI03G19400, OMERI05G18770, TRNA_227, OMERI10G09300, OMERI12G01320, OMERI12G01810, OMERI06G16870, OMERI11G18850, OMERI05G05860, OMERI01G39990, OMERI11G17900, OMERI09G02660, OMERI07G01740, OMERI10G09420, OMERI09G10390, OMERI01G09570, OMERI03G08660, NCRNA_7047, OMERI02G03940, OMERI07G11470, OMERI02G01930, OMERI07G20080, OMERI05G19390, OMERI06G11920,
OMERI06G01040, OMERI04G15350, OMERI01G38380, OMERI07G05820, OMERI09G06590, OMERI02G16750, OMERI03G30550, OMERI09G06730, OMERI09G07460, OMERI03G36030, OMERI05G15800, OMERI01G21200, OMERI03G18920, OMERI01G03600, OMERI12G07520, OMERI07G05310, OMERI01G31640, OMERI03G26820, OMERI07G03110, OMERI04G02550, OMERI02G03330, OMERI09G12190, OMERI02G01440, OMERI01G15060, OMERI07G02960,
OMERI09G06530, OMERI06G21340, OMERI10G12450, OMERI01G09650, OMERI03G24750, OMERI05G15430, OMERI01G00370, OMERI07G07870, OMERI07G17960, OMERI03G35160, OMERI05G10310, OMERI02G31630, OMERI12G12290, NCRNA_183, OMERI03G05920, OMERI03G30040, OMERI09G13050, OMERI09G09540, OMERI05G11750, OMERI02G22130, OMERI06G21870, OMERI06G16690, OMERI04G02170, OMERI11G18180, NCRNA_7028,
OMERI02G00650, OMERI05G15640, OMERI01G31560, OMERI11G14520, OMERI03G13010, OMERI08G05120, OMERI08G05480, OMERI11G08000, OMERI04G00100, OMERI04G18440, OMERI02G04040, OMERI12G00070, OMERI01G39960, OMERI04G25180, OMERI11G08390, OMERI05G01640, OMERI02G17410, OMERI01G32640, OMERI01G11200, OMERI02G30880, OMERI11G12950, OMERI08G03480, OMERI11G15260, OMERI01G09120, OMERI02G14870,
OMERI10G02030, OMERI11G10210, OMERI04G21310, OMERI01G17760, OMERI03G18340, OMERI03G13290, OMERI09G07990, OMERI09G11820, OMERI09G11060, OMERI02G23420, OMERI04G18780, OMERI01G00660, NCRNA_2105, OMERI07G02190, OMERI11G13240, OMERI12G08850, OMERI11G03710, OMERI03G27750, OMERI06G08050, OMERI01G40320, NCRNA_7045, OMERI06G18960, OMERI03G05020, OMERI01G28640, OMERI09G10340,
OMERI02G01900, OMERI11G07590, OMERI02G00950, OMERI03G29840, OMERI02G10200, PFP-ALPHA, OMERI02G33910, OMERI04G14430, OMERI04G10870, OMERI10G11310, OMERI05G08060, OMERI05G06050, OMERI01G08690, TRNA_244, OMERI12G12590, OMERI03G05260, OMERI01G38750, OMERI10G14870, OMERI07G10650, OMERI02G32250, OMERI06G06510, OMERI05G11340, OMERI10G02090, OMERI01G06090, OMERI01G16320,
OMERI08G12260, OMERI01G17340, OMERI04G23740, OMERI07G21640, OMERI04G23280, OMERI07G22910, OMERI02G06750, OMERI01G21440, OMERI05G14180, OMERI03G26080, OMERI01G02410, OMERI06G06520, OMERI04G12260, OMERI09G01920, OMERI04G19710, OMERI10G00050, OMERI03G29080, OMERI05G21050, OMERI01G06000, NCRNA_7009, OMERI11G16330, OMERI01G36460, OMERI02G16990, OMERI03G14420, OMERI10G13420,
OMERI11G14770, OMERI02G32170, OMERI08G03500, OMERI09G11960, OMERI02G21140, OMERI06G16080, OMERI12G04540, OMERI05G20570, OMERI05G17590, OMERI03G36800, OMERI02G03010, OMERI04G19390, NCRNA_1336, OMERI01G27800, OMERI07G19070, OMERI08G10990, OMERI06G11220, OMERI02G27200, OMERI02G22590, OMERI07G13090, OMERI07G23000, OMERI04G09530, OMERI02G34080, OMERI04G10570, OMERI03G21980,
OMERI06G08150, OMERI03G28360, OMERI07G23460, NCRNA_6686, OMERI08G03230, OMERI05G14790, OMERI04G02300, OMERI07G09310, OMERI04G24830, OMERI02G10610, OMERI08G12090, OMERI06G23170, OMERI05G22210, OMERI01G03800, OMERI06G00970, OMERI02G00570, OMERI02G25590, OMERI12G01100, OMERI01G41370, OMERI07G11120, OMERI12G13980, OMERI01G13630, OMERI11G04290, OMERI01G37540, NCRNA_1100,
OMERI06G14490, OMERI12G11960, OMERI05G10920, OMERI05G15620, OMERI08G15650, OMERI07G15260, OMERI02G33710, OMERI04G24250, OMERI03G04260, OMERI09G11620, OMERI12G14600, OMERI07G01650, OMERI06G03130, OMERI05G01280, OMERI12G11240, OMERI02G17620, OMERI03G26860, OMERI04G19370, OMERI03G30870, OMERI08G00670, OMERI06G08950, OMERI11G03900, OMERI05G18640, OMERI04G13600, OMERI01G27000,
OMERI02G13970, OMERI02G32290, OMERI04G00160, OMERI02G20960, OMERI04G21500, OMERI07G11960, OMERI02G28010, OMERI11G15340, OMERI05G04390, OMERI11G14830, OMERI03G01060, OMERI06G05970, OMERI08G10910, OMERI02G21940, OMERI04G06230, OMERI03G12050, OMERI01G27920, OMERI11G04890, OMERI03G35710, OMERI02G29290, OMERI02G29870, OMERI08G17330, OMERI02G27390, OMERI06G08480, OMERI03G05630,
OMERI08G04100, OMERI06G23190, OMERI02G18020, OMERI03G36200, OMERI10G00160, OMERI01G37660, OMERI08G00460, OMERI06G09850, OMERI02G16060, OMERI07G10200, OMERI06G02450, OMERI03G14190, OMERI08G16190, OMERI06G11340, OMERI08G00390, OMERI03G13480, OMERI07G03350, OMERI07G08130, OMERI09G09920, OMERI12G01510, OMERI07G09240, OMERI03G04020, OMERI01G10880, OMERI02G17460, NCRNA_7005,
OMERI06G21110, OMERI07G04100, OMERI01G36280, OMERI03G19800, OMERI09G12010, OMERI02G17440, OMERI01G21030, OMERI07G23080, OMERI03G09530, C20ox2, OMERI11G15700, OMERI07G01000, OMERI07G07150, OMERI08G11630, OMERI02G08000, OMERI06G02750, OMERI03G36250, OMERI03G27090, OMERI07G23030, MED20, OMERI02G08870, OMERI01G16880, OMERI08G01830, OMERI08G16110, OMERI01G05300,
OMERI11G15140, OMERI12G04240, OMERI06G04320, OMERI03G34250, OMERI03G33530, OMERI12G10310, OMERI05G18980, OMERI06G21300, OMERI07G07830, OMERI03G25480, OMERI03G19570, OMERI12G14320, OMERI06G16710, OMERI04G02850, OMERI02G20190, OMERI02G07960, OMERI01G27320, OMERI09G08130, OMERI11G12630, OMERI06G25720, OMERI03G28440, OMERI03G17460, OMERI06G26320, OMERI04G22620, OMERI04G21400,
OMERI11G11390, OMERI01G03620, OMERI12G03260, OMERI02G22780, OMERI02G15360, OMERI11G08090, OMERI01G29230, OMERI07G04400, OMERI04G07280, OMERI01G25020, OMERI01G26810, OMERI08G18630, OMERI03G06230, OMERI05G04420, OMERI08G00720, OMERI01G25680, OMERI06G20670, OMERI08G06530, OMERI01G16260, OMERI01G02000, OMERI01G02760, OMERI06G16400, OMERI03G09470, OMERI02G23380, OMERI06G03200,
OMERI06G22870, OMERI02G07110, OMERI01G41550, OMERI06G24670, OMERI08G04690, OMERI02G01410, OMERI05G19210, OMERI09G13680, OMERI02G15220, OMERI03G32180, OMERI09G04530, OMERI05G05710, OMERI03G14960, OMERI09G14180, OMERI03G14270, OMERI01G31920, NCRNA_6999, OMERI07G03030, OMERI11G17560, OMERI09G00880, OMERI02G26370, OMERI01G08370, OMERI02G10360, OMERI05G11120, OMERI03G33470,
NCRNA_401, OMERI10G03760, OMERI11G14670, OMERI07G06700, OMERI07G06550, OMERI05G04310, OMERI09G04520, OMERI03G22910, OMERI04G18270, OMERI02G05740, OMERI03G32260, OMERI03G07670, OMERI01G25900, TRNA_158, NCRNA_1007, OMERI02G02120, OMERI04G20090, OMERI04G24910, OMERI03G17090, OMERI11G08880, OMERI06G01750, OMERI01G25250, OMERI01G01650, OMERI02G28270, OMERI07G20770,
OMERI08G01800, OMERI02G35890, OMERI07G22090, OMERI08G04200, OMERI06G04020, OMERI03G16160, OMERI07G23140, OMERI03G00930, OMERI09G13570, OMERI10G14770, OMERI07G22990, OMERI11G11990, OMERI08G03930, OMERI04G11860, OMERI07G10870, OMERI10G08000, OMERI05G17500, OMERI02G20540, OMERI04G25970, OMERI03G15930, OMERI04G14980, OMERI05G15960, OMERI02G24050, OMERI01G04870, OMERI06G16760,
OMERI08G01670, OMERI07G06860, OMERI08G17660, OMERI11G13210, OMERI09G01540, OMERI01G18740, OMERI01G05500, OMERI09G07830, OMERI06G01620, OMERI06G05800, OMERI11G10590, OMERI06G01030, OMERI02G07570, NCRNA_871, OMERI02G32850, OMERI06G08160, OMERI07G20190, OMERI09G07640, OMERI03G02380, OMERI09G11410, OMERI08G03300, OMERI06G07360, OMERI06G25360, OMERI05G16330, OMERI02G24400,
OMERI10G10310, OMERI04G03400, OMERI09G01520, OMERI02G24120, OMERI09G00990, OMERI12G03250, OMERI09G02140, NCRNA_16, OMERI01G30400, OMERI01G38960, OMERI12G11990, OMERI01G06960, OMERI04G05250, OMERI09G01330, OMERI04G05660, OMERI03G28660, OMERI07G06560, OMERI01G10940, OMERI09G13000, OMERI03G31270, OMERI04G20360, OMERI06G19830, OMERI03G00980, OMERI02G23690, OMERI01G33210,
OMERI07G19120, OMERI05G21060, OMERI11G05120, OMERI02G19560, OMERI03G37830, OMERI09G03580, OMERI10G12190, OMERI01G32950, OMERI12G05100, OMERI12G08570, OMERI02G06360, OMERI06G10080, OMERI07G21530, OMERI09G04060, OMERI07G16610, OMERI06G12400, OMERI01G39020, OMERI07G18880, OMERI09G08110, OMERI01G05410, OMERI04G10410, OMERI04G20280, OMERI08G08870, OMERI08G08540, OMERI03G25740,
OMERI05G06980, TRNA_111, OMERI07G12760, OMERI10G12700, OMERI03G06040, OMERI03G01590, OMERI03G07430, OMERI07G15900, OMERI09G13720, OMERI03G02340, OMERI03G00480, OMERI05G20740, OMERI02G11430, OMERI02G02700, OMERI06G00030, OMERI02G27560, OMERI09G12750, OMERI06G27710, OMERI02G03760, OMERI04G03530, OMERI03G37810, OMERI12G09190, OMERI10G06630, OMERI01G10150, OMERI09G10960,
OMERI09G09300, OMERI07G23720, OMERI06G28030, OMERI02G01890, OMERI08G13360, OMERI02G13420, OMERI03G24940, OMERI01G01900, OMERI05G23080, OMERI01G10920, OMERI01G24600, OMERI01G38020, OMERI02G25040, OMERI03G26220, OMERI03G31760, OMERI05G02100, OMERI02G24610, OMERI06G22920, OMERI07G10340, OMERI02G12160, OMERI03G14640, OMERI07G23210, OMERI05G16320, OMERI06G20170, OMERI03G29830,
OMERI11G15080, OMERI01G32000, OMERI03G32980, OMERI10G07640, OMERI01G30930, OMERI01G00830, OMERI08G12650, OMERI01G02810, OMERI02G01120, OMERI01G17200, NCRNA_526, OMERI12G14160, OMERI08G15490, OMERI12G13300, OMERI02G14140, OMERI07G16040, OMERI05G14600, OMERI05G22250, OMERI05G03480, OMERI12G10500, OMERI12G11520, OMERI08G06920, OMERI12G02630, OMERI02G35130, OMERI11G02650,
OMERI11G07300, OMERI04G19510, OMERI02G16290, OMERI09G02680, OMERI08G14700, OMERI05G00830, OMERI06G20020, OMERI07G14150, OMERI03G34010, OMERI03G07890, OMERI01G40900, OMERI01G07610, OMERI12G14910, OMERI02G06830, OMERI04G23790, OMERI01G13690, OMERI12G09200, OMERI02G05660, OMERI10G14570, OMERI05G23500, OMERI08G17310, OMERI09G09080, OMERI04G24450, OMERI04G19340, OMERI06G25990,
OMERI09G06740, OMERI01G22930, OMERI09G12070, OMERI07G16940, OMERI03G22290, OMERI09G04370, OMERI05G11480, OMERI02G30890, OMERI07G09750, OMERI07G07590, OMERI05G03500, OMERI01G29650, OMERI01G38420, OMERI01G03510, OMERI02G29470, OMERI07G02230, OMERI01G02930, OMERI04G25130, OMERI01G12890, OMERI11G07370, OMERI03G06740, OMERI10G10490, OMERI09G03800, OMERI03G15000, OMERI06G09510,
OMERI07G15910, OMERI12G04100, OMERI01G40570, OMERI08G02300, OMERI07G16480, OMERI08G06700, OMERI06G00870, OMERI12G08700, OMERI12G04000, OMERI04G03190, OMERI04G20110, OMERI06G15580, OMERI05G15450, OMERI02G27480, OMERI11G04750, OMERI12G11610, OMERI04G14010, OMERI02G02970, OMERI11G10150, OMERI05G04220, OMERI01G20460, OMERI01G39220, OMERI07G22630, OMERI08G15170, OMERI05G10840,
OMERI08G08100, OMERI01G39240, OMERI10G00870, OMERI05G22590, OMERI12G13480, OMERI11G12330, OMERI08G07090, OMERI04G10820, OMERI03G26260, OMERI03G04710, OMERI10G00960, OMERI05G01200, OMERI01G28410, OMERI02G32010, OMERI07G12410, OMERI01G06510, OMERI11G11460, OMERI05G00880, OMERI08G01580, NCRNA_7100, OMERI03G34190, OMERI01G18100, OMERI11G19340, OMERI02G13930, OMERI02G11720,
OMERI01G08580, OMERI07G18560, OMERI06G21550, OMERI05G05060, OMERI02G07720, OMERI02G07400, OMERI01G36560, OMERI12G02390, OMERI11G15760, OMERI03G21470, OMERI05G06120, OMERI01G22130, OMERI03G00970, OMERI03G10000, OMERI10G10240, OMERI07G02090, OMERI01G37360, OMERI11G06960, OMERI03G04890, OMERI04G08190, OMERI10G06890, OMERI05G09120, OMERI04G10910, OMERI02G23360, OMERI01G36270,
OMERI04G16180, OMERI08G16290, OMERI04G00500, OMERI04G07000, OMERI07G07600, OMERI01G02080, OMERI12G11550, OMERI04G13610, OMERI10G03290, OMERI07G17690, OMERI03G00310, OMERI01G23400, OMERI04G12840, OMERI12G14700, OMERI01G19260, OMERI01G40230, OMERI12G04830, OMERI06G05850, OMERI01G03610, OMERI06G13750, OMERI06G20480, OMERI07G04390, OMERI02G31120, NCRNA_557, OMERI02G30250,
OMERI10G10290, OMERI01G36400, OMERI06G11130, OMERI06G00320, OMERI01G36570, TRNA_126, OMERI03G13260, OMERI08G13970, OMERI01G03090, OMERI01G14730, OMERI01G17440, OMERI11G15350, OMERI05G00810, OMERI09G13100, OMERI12G11620, OMERI05G17610, OMERI11G08770, OMERI06G24590, OMERI03G16910, OMERI04G14660, OMERI01G29660, OMERI01G40910, OMERI05G02230, OMERI09G07940, OMERI05G17160,
OMERI04G12290, OMERI09G08560, NCRNA_543, OMERI06G09540, OMERI03G00920, OMERI02G22510, OMERI10G00710, OMERI07G19870, OMERI11G06400, OMERI03G23930, OMERI03G09360, OMERI04G04450, OMERI02G20790, OMERI11G15310, OMERI02G01460, OMERI03G29240, OMERI01G29330, OMERI01G21450, EIF6, OMERI01G36620, OMERI01G36970, OMERI12G13140, OMERI08G14980, OMERI05G16790, OMERI04G16400,
OMERI01G33640, OMERI03G35350, OMERI11G09220, OMERI03G02600, OMERI05G20500, TRNA_117, NCRNA_7012, OMERI06G04710, OMERI11G00840, OMERI03G25660, OMERI02G08320, OMERI08G13640, OMERI07G03750, OMERI02G25450, OMERI02G23170, OMERI12G09650, OMERI07G03390, OMERI02G05190, OMERI03G26910, OMERI10G11240, OMERI03G11180, OMERI09G07930, OMERI02G06220, OMERI05G04620, OMERI07G01830,
OMERI05G14410, OMERI01G39290, OMERI02G23370, NCRNA_6782, OMERI07G05640
